A KEGG organism pathway
Organism: Danio aesculapii (panther danio) (Eukaryotes > Animals > Fishes > Cypriniformes)
Projected from a reference pathway through KEGG orthologs, so not all of it need apply to this organism.
Only part of this genome's gene assignments is listed here.

Reaction sequence 1:
(1) 2-Oxoglutarate + Enzyme N6-(lipoyl)lysine => [Dihydrolipoyllysine-residue succinyltransferase] S-succinyldihydrolipoyllysine. 2-Oxoglutarate + Thiamin diphosphate <=> 3-Carboxy-1-hydroxypropyl-ThPP + CO2 (R00621, EC 1.2.4.2). Catalysed by 2-oxoglutarate dehydrogenase E1 component: ogdha (130233281), ogdhb (130235894), ogdhl (130240159). Then: 3-Carboxy-1-hydroxypropyl-ThPP + Enzyme N6-(lipoyl)lysine <=> [Dihydrolipoyllysine-residue succinyltransferase] S-succinyldihydrolipoyllysine + Thiamin diphosphate (R03316, EC 1.2.4.2). Catalysed by 2-oxoglutarate dehydrogenase E1 component: ogdha, ogdhb, ogdhl. Alternatively: 2-Oxoglutarate + Enzyme N6-(lipoyl)lysine <=> [Dihydrolipoyllysine-residue succinyltransferase] S-succinyldihydrolipoyllysine + CO2 (R01700, EC 1.2.4.2). Catalysed by 2-oxoglutarate dehydrogenase E1 component: ogdha, ogdhb, ogdhl.
(2) [Dihydrolipoyllysine-residue succinyltransferase] S-succinyldihydrolipoyllysine <=> Succinyl-CoA + Enzyme N6-(dihydrolipoyl)lysine. Succinyl-CoA + Enzyme N6-(dihydrolipoyl)lysine <=> CoA + [Dihydrolipoyllysine-residue succinyltransferase] S-succinyldihydrolipoyllysine (R02570, EC 2.3.1.61). Catalysed by 2-oxoglutarate dehydrogenase E2 component (dihydrolipoamide succinyltransferase): dlst (130244149).
(3) Enzyme N6-(dihydrolipoyl)lysine <=> Enzyme N6-(lipoyl)lysine. Enzyme N6-(dihydrolipoyl)lysine + NAD+ <=> Enzyme N6-(lipoyl)lysine + NADH + H+ (R07618, EC 1.8.1.4). Catalysed by dihydrolipoyl dehydrogenase: dldh (130219210).
(4) Succinyl-CoA <=> Succinate. GTP + Succinate + CoA <=> GDP + Orthophosphate + Succinyl-CoA (R00432, EC 6.2.1.4). Catalysed by succinyl-CoA synthetase alpha subunit: suclg1 (130228221); succinyl-CoA synthetase beta subunit: sucla2 (130230509), suclg2 (130237005). Alternatively: ITP + Succinate + CoA <=> IDP + Orthophosphate + Succinyl-CoA (R00727, EC 6.2.1.4). Catalysed by succinyl-CoA synthetase alpha subunit: suclg1; succinyl-CoA synthetase beta subunit: sucla2, suclg2.
(5) Succinate <=> Fumarate. Quinone + Succinate <=> Hydroquinone + Fumarate (R02164, EC 1.3.5.1). Catalysed by succinate dehydrogenase (ubiquinone) cytochrome b560 subunit: sdhc (130247233).
(6) Fumarate <=> (S)-Malate. (S)-Malate <=> Fumarate + H2O (R01082, EC 4.2.1.2). Catalysed by fumarate hydratase, class II: fh (130238950).
(7) (S)-Malate <=> Oxaloacetate. (S)-Malate + NAD+ <=> Oxaloacetate + NADH + H+ (R00342, EC 1.1.1.37). Catalysed by malate dehydrogenase: mdh2 (130236249).

Reaction sequence 2 (genes listed for only part of it):
(1) Oxaloacetate + Acetyl-CoA <=> Citrate. Reaction R00351.
(2) Citrate <=> Isocitrate. Citrate <=> cis-Aconitate + H2O (R01325, EC 4.2.1.3). Catalysed by aconitate hydratase: aco1 (130232495), aco2 (130238270). Then: Isocitrate <=> cis-Aconitate + H2O (R01900, EC 4.2.1.3). Catalysed by aconitate hydratase: aco1, aco2. Alternatively: Citrate <=> Isocitrate (R01324, EC 4.2.1.3). Catalysed by aconitate hydratase: aco1, aco2.
(3) Isocitrate => 2-Oxoglutarate. Isocitrate + NADP+ <=> Oxalosuccinate + NADPH + H+ (R01899, EC 1.1.1.42). Catalysed by isocitrate dehydrogenase: idh1 (130235016), idh2 (130246166). Then: Oxalosuccinate <=> 2-Oxoglutarate + CO2 (R00268, EC 1.1.1.42). Catalysed by isocitrate dehydrogenase: idh1, idh2. Alternatively: Isocitrate + NADP+ <=> 2-Oxoglutarate + CO2 + NADPH + H+ (R00267, EC 1.1.1.42). Catalysed by isocitrate dehydrogenase: idh1, idh2. Alternatively: Isocitrate + NAD+ <=> 2-Oxoglutarate + CO2 + NADH + H+ (R00709, EC 1.1.1.41). Catalysed by isocitrate dehydrogenase (NAD+): idh3b (130215242), idh3g (130216856).

Further reactions:
Pyruvate + Thiamin diphosphate => 2-(alpha-Hydroxyethyl)thiamine diphosphate. Pyruvate + Thiamin diphosphate <=> 2-(alpha-Hydroxyethyl)thiamine diphosphate + CO2 (R00014, EC 1.2.4.1). Catalysed by pyruvate dehydrogenase E1 component subunit beta: pdhb (130216344).
2-(alpha-Hydroxyethyl)thiamine diphosphate + Enzyme N6-(lipoyl)lysine <=> [Dihydrolipoyllysine-residue acetyltransferase] S-acetyldihydrolipoyllysine + Thiamin diphosphate (R03270, EC 1.2.4.1). Catalysed by pyruvate dehydrogenase E1 component subunit beta: pdhb.
[Dihydrolipoyllysine-residue acetyltransferase] S-acetyldihydrolipoyllysine <=> Acetyl-CoA + Enzyme N6-(dihydrolipoyl)lysine. Acetyl-CoA + Enzyme N6-(dihydrolipoyl)lysine <=> CoA + [Dihydrolipoyllysine-residue acetyltransferase] S-acetyldihydrolipoyllysine (R02569, EC 2.3.1.12). Catalysed by pyruvate dehydrogenase E2 component (dihydrolipoyllysine-residue acetyltransferase): dlat (130214411).
Acetyl-CoA + Oxaloacetate <=> Citrate. ATP + Citrate + CoA <=> ADP + Orthophosphate + Acetyl-CoA + Oxaloacetate (R00352, EC 2.3.3.8). Catalysed by ATP citrate (pro-S)-lyase: aclya (130220977).
Pyruvate => Oxaloacetate. ATP + Pyruvate + HCO3- <=> ADP + Orthophosphate + Oxaloacetate (R00344, EC 6.4.1.1). Catalysed by pyruvate carboxylase: pcxa (130214532), pcxb (130232392).

This pathway is Citrate cycle (TCA cycle) - Danio aesculapii (panther danio).
KEGG pathway daes00020
Class: Metabolism > Carbohydrate metabolism

The citrate cycle (TCA cycle, Krebs cycle) is an important aerobic pathway for the final steps of the oxidation of carbohydrates and fatty acids. The cycle starts with acetyl-CoA, the activated form of acetate, derived from glycolysis and pyruvate oxidation for carbohydrates and from beta oxidation of fatty acids. The two-carbon acetyl group in acetyl-CoA is transferred to the four-carbon compound of oxaloacetate to form the six-carbon compound of citrate. In a series of reactions two carbons in citrate are oxidized to CO2 and the reaction pathway supplies NADH for use in the oxidative phosphorylation and other metabolic processes. The pathway also supplies important precursor metabolites including 2-oxoglutarate. At the end of the cycle the remaining four-carbon part is transformed back to oxaloacetate. According to the genome sequence data, many organisms seem to lack genes for the full cycle, but contain genes for specific segments.

Modules complete in this genome:
Citrate cycle, first carbon oxidation, oxaloacetate => 2-oxoglutarate (M00010)
Citrate cycle, second carbon oxidation, 2-oxoglutarate => oxaloacetate (M00011)
